AMP biosynthesis via salvage pathway in Arthrobacter mobilis

Class: Purine metabolism. Proteins placed by automatic annotation (unreviewed entries).

Sub-pathway: AMP from ADP
Step 1 of 1: adenylate kinase (EC 2.7.4.3). Genes: adk (HGG74_03330, A0A7X6K2U5)
  AMP + ATP = 2 ADP [RHEA:12973]
